EMBL GEMs Exiguobacterium sibiricum 255 15: Cell Envelope Biosynthesis
Organism: Exiguobacterium sibiricum 255 15
69 reactions and 27 genes.
The model file names no subsystems; reactions are grouped by the subsystem or pathway that their identifiers have in BiGG, VMH, KEGG or MetaCyc, so a group may be only a fragment of its pathway.

1. 3-hydroxyacyl-[acyl-carrier-protein] dehydratase (n-C14:0) (3HAD140), EC 4.2.1.59
   (R)-3-Hydroxytetradecanoyl-[acyl-carrier protein] -> H2O + Trans-Tetradec-2-enoyl-[acyl-carrier protein]  (cytosol)

2. Enoyl-[acyl-carrier-protein] reductase (NADH) (n-C14:0) (EAR140x), EC 2.3.1.-
   H+ + NADH + Trans-Tetradec-2-enoyl-[acyl-carrier protein] -> Myristoyl-ACP (n-C14:0ACP) + NAD+  (cytosol)
   Genes: WP_012369309.1

3. 3-oxoacyl-[acyl-carrier-protein] synthase (n-C16:0) (3OAS160), EC 2.3.1.86
   H+ + Malonyl-[acyl-carrier protein] + Myristoyl-ACP (n-C14:0ACP) -> 3-Oxohexadecanoyl-[acyl-carrier protein] + Acyl carrier protein + CO2  (cytosol)

4. 3-oxoacyl-[acyl-carrier-protein] reductase (n-C16:0) (3OAR160), EC 2.3.1.86
   3-Oxohexadecanoyl-[acyl-carrier protein] + H+ + NADPH <-> R-3-hydroxypalmitoyl-[acyl-carrier protein] + NADP+  (cytosol)
   Genes: WP_012370352.1 or WP_012370523.1 or WP_012370778.1 or WP_012371091.1

5. 3-hydroxyacyl-[acyl-carrier-protein] dehydratase (n-C16:0) (3HAD160), EC 4.2.1.59
   R-3-hydroxypalmitoyl-[acyl-carrier protein] -> H2O + Trans-Hexadec-2-enoyl-[acyl-carrier protein]  (cytosol)

6. Enoyl-[acyl-carrier-protein] reductase (NADH) (n-C16:0) (EAR160x), EC 1.3.1.9
   H+ + NADH + Trans-Hexadec-2-enoyl-[acyl-carrier protein] -> NAD+ + Palmitoyl-ACP (n-C16:0ACP)  (cytosol)
   Genes: WP_012369309.1

7. 3-oxoacyl-[acyl-carrier-protein] synthase (n-C18:0) (3OAS180), EC 2.3.1.41
   H+ + Malonyl-[acyl-carrier protein] + Palmitoyl-ACP (n-C16:0ACP) -> 3-Oxooctadecanoyl-[acyl-carrier protein] + Acyl carrier protein + CO2  (cytosol)

8. 3-oxoacyl-[acyl-carrier-protein] reductase (n-C18:0) (3OAR180), EC 1.1.1.100
   3-Oxooctadecanoyl-[acyl-carrier protein] + H+ + NADPH <-> (R)-3-Hydroxyoctadecanoyl-[acyl-carrier protein] + NADP+  (cytosol)
   Genes: WP_012370352.1 or WP_012370523.1 or WP_012370778.1 or WP_012371091.1

9. 3-hydroxyacyl-[acyl-carrier-protein] dehydratase (n-C18:0) (3HAD180), EC 4.2.1.61
   (R)-3-Hydroxyoctadecanoyl-[acyl-carrier protein] -> H2O + Trans-octadec-2-enoyl-[acyl-carrier protein]  (cytosol)

10. Enoyl-[acyl-carrier-protein] reductase (NADH) (n-C18:0) (EAR180x), EC 1.3.1.9
   H+ + NADH + Trans-octadec-2-enoyl-[acyl-carrier protein] -> NAD+ + Octadecanoyl-ACP (n-C18:0ACP)  (cytosol)
   Genes: WP_012369309.1

11. Acyl-[acyl-carrier-protein] synthetase  (n-C16:0) (AACPS3), EC 6.2.1.20
   Acyl carrier protein + ATP + Hexadecanoate (n-C16:0) -> AMP + Palmitoyl-ACP (n-C16:0ACP) + Diphosphate  (cytosol)

12. Acyl-[acyl-carrier-protein] synthetase  (n-C16:1) (AACPS4)
   Acyl carrier protein + ATP + Hexadecenoate (n-C16:1) -> AMP + Cis-hexadec-9-enoyl-[acyl-carrier protein] (n-C16:1) + Diphosphate  (cytosol)

13. 3-oxoacyl-[acyl-carrier-protein] synthase (n-C18:1) (3OAS181), EC 2.3.1.179
   H+ + Cis-hexadec-9-enoyl-[acyl-carrier protein] (n-C16:1) + Malonyl-[acyl-carrier protein] -> 3-oxo-cis-vacc-11-enoyl-[acyl-carrier protein] + Acyl carrier protein + CO2  (cytosol)

14. 3-oxoacyl-[acyl-carrier-protein] reductase (n-C18:1) (3OAR181), EC 1.1.1.100
   3-oxo-cis-vacc-11-enoyl-[acyl-carrier protein] + H+ + NADPH -> (R)-3-hydroxy-cis-vacc-11-enoyl-[acyl-carrier protein] + NADP+  (cytosol)
   Genes: WP_012370352.1 or WP_012370523.1 or WP_012370778.1 or WP_012371091.1

15. 3-hydroxyacyl-[acyl-carrier-protein] dehydratase (n-C18:1) (3HAD181), EC 4.2.1.61
   (R)-3-hydroxy-cis-vacc-11-enoyl-[acyl-carrier protein] -> H2O + Trans-3-cis-11-vacceoyl-[acyl-carrier protein]  (cytosol)

16. Enoyl-[acyl-carrier-protein] reductase (NADH) (n-C18:1) (EAR181x), EC 1.3.1.9
   H+ + NADH + Trans-3-cis-11-vacceoyl-[acyl-carrier protein] -> NAD+ + Cis-octadec-11-enoyl-[acyl-carrier protein] (n-C18:1)  (cytosol)
   Genes: WP_012369309.1

17. Acyl-[acyl-carrier-protein] synthetase  (n-C18:0) (AACPS6), EC 6.2.1.20
   Acyl carrier protein + ATP + Octadecanoate (n-C18:0) -> AMP + Octadecanoyl-ACP (n-C18:0ACP) + Diphosphate  (cytosol)

18. Acyl-[acyl-carrier-protein] synthetase  (n-C12:0) (AACPS7), EC 6.2.1.
   Acyl carrier protein + ATP + Dodecanoate (n-C12:0) -> AMP + Dodecanoyl-ACP (n-C12:0ACP) + Diphosphate  (cytosol)

19. 3-oxoacyl-[acyl-carrier-protein] reductase (n-C4:0) (3OAR40), EC 1.1.1.100
   Acetoacetyl-ACP + H+ + NADPH <-> (3R)-3-Hydroxyacyl-[acyl-carrier protein] + NADP+  (cytosol)
   Genes: WP_012370352.1 or WP_012370523.1 or WP_012370778.1 or WP_012371091.1

20. 3-hydroxyacyl-[acyl-carrier-protein] dehydratase (n-C4:0) (3HAD40), EC 4.2.1.58
   (3R)-3-Hydroxyacyl-[acyl-carrier protein] -> But-2-enoyl-[acyl-carrier protein] + H2O  (cytosol)

21. Enoyl-[acyl-carrier-protein] reductase (NADH) (n-C4:0) (EAR40x), EC 2.3.1.-
   But-2-enoyl-[acyl-carrier protein] + H+ + NADH -> Butyryl-ACP (n-C4:0ACP) + NAD+  (cytosol)
   Genes: WP_012369309.1

22. 3-oxoacyl-[acyl-carrier-protein] synthase (n-C6:0) (3OAS60), EC 2.3.1.86
   Butyryl-ACP (n-C4:0ACP) + H+ + Malonyl-[acyl-carrier protein] -> 3-Oxohexanoyl-[acyl-carrier protein] + Acyl carrier protein + CO2  (cytosol)

23. 3-oxoacyl-[acyl-carrier-protein] reductase (n-C6:0) (3OAR60), EC 2.3.1.86
   3-Oxohexanoyl-[acyl-carrier protein] + H+ + NADPH <-> (R)-3-Hydroxyhexanoyl-[acyl-carrier protein] + NADP+  (cytosol)
   Genes: WP_012370352.1 or WP_012370523.1 or WP_012370778.1 or WP_012371091.1

24. 3-hydroxyacyl-[acyl-carrier-protein] dehydratase (n-C6:0) (3HAD60), EC 4.2.1.59
   (R)-3-Hydroxyhexanoyl-[acyl-carrier protein] -> H2O + Trans-Hex-2-enoyl-[acyl-carrier protein]  (cytosol)

25. Enoyl-[acyl-carrier-protein] reductase (NADH) (n-C6:0) (EAR60x), EC 2.3.1.-
   H+ + NADH + Trans-Hex-2-enoyl-[acyl-carrier protein] -> Hexanoyl-ACP (n-C6:0ACP) + NAD+  (cytosol)
   Genes: WP_012369309.1

26. 3-oxoacyl-[acyl-carrier-protein] synthase (n-C8:0) (3OAS80), EC 2.3.1.86
   H+ + Hexanoyl-ACP (n-C6:0ACP) + Malonyl-[acyl-carrier protein] -> 3-Oxooctanoyl-[acyl-carrier protein] + Acyl carrier protein + CO2  (cytosol)

27. 3-oxoacyl-[acyl-carrier-protein] reductase (n-C8:0) (3OAR80), EC 2.3.1.86
   3-Oxooctanoyl-[acyl-carrier protein] + H+ + NADPH <-> (R)-3-Hydroxyoctanoyl-[acyl-carrier protein] + NADP+  (cytosol)
   Genes: WP_012370352.1 or WP_012370523.1 or WP_012370778.1 or WP_012371091.1

28. 3-hydroxyacyl-[acyl-carrier-protein] dehydratase (n-C8:0) (3HAD80), EC 4.2.1.59
   (R)-3-Hydroxyoctanoyl-[acyl-carrier protein] -> H2O + Trans-Oct-2-enoyl-[acyl-carrier protein]  (cytosol)

29. Enoyl-[acyl-carrier-protein] reductase (NADH) (n-C8:0) (EAR80x), EC 2.3.1.-
   H+ + NADH + Trans-Oct-2-enoyl-[acyl-carrier protein] -> NAD+ + Octanoyl-ACP (n-C8:0ACP)  (cytosol)
   Genes: WP_012369309.1

30. 3-oxoacyl-[acyl-carrier-protein] synthase (n-C10:0) (3OAS100), EC 2.3.1.86
   H+ + Malonyl-[acyl-carrier protein] + Octanoyl-ACP (n-C8:0ACP) -> 3-Oxodecanoyl-[acyl-carrier protein] + Acyl carrier protein + CO2  (cytosol)

31. 3-oxoacyl-[acyl-carrier-protein] reductase (n-C10:0) (3OAR100), EC 2.3.1.86
   3-Oxodecanoyl-[acyl-carrier protein] + H+ + NADPH <-> (R)-3-Hydroxydecanoyl-[acyl-carrier protein] + NADP+  (cytosol)
   Genes: WP_012370352.1 or WP_012370523.1 or WP_012370778.1 or WP_012371091.1

32. 3-hydroxyacyl-[acyl-carrier-protein] dehydratase (n-C10:0) (3HAD100), EC 4.2.1.59
   (R)-3-Hydroxydecanoyl-[acyl-carrier protein] -> H2O + Trans-Dec-2-enoyl-[acyl-carrier protein]  (cytosol)

33. Enoyl-[acyl-carrier-protein] reductase (NADH) (n-C10:0) (EAR100x), EC 2.3.1.-
   H+ + NADH + Trans-Dec-2-enoyl-[acyl-carrier protein] -> Decanoyl-ACP (n-C10:0ACP) + NAD+  (cytosol)
   Genes: WP_012369309.1

34. 3-oxoacyl-[acyl-carrier-protein] synthase (n-C12:0) (3OAS120), EC 2.3.1.86
   Decanoyl-ACP (n-C10:0ACP) + H+ + Malonyl-[acyl-carrier protein] -> 3-Oxododecanoyl-[acyl-carrier protein] + Acyl carrier protein + CO2  (cytosol)

35. 3-oxoacyl-[acyl-carrier-protein] reductase (n-C12:0) (3OAR120), EC 2.3.1.86
   3-Oxododecanoyl-[acyl-carrier protein] + H+ + NADPH <-> (R)-3-Hydroxydodecanoyl-[acyl-carrier protein] + NADP+  (cytosol)
   Genes: WP_012370352.1 or WP_012370523.1 or WP_012370778.1 or WP_012371091.1

36. 3-hydroxyacyl-[acyl-carrier-protein] dehydratase (n-C12:0) (3HAD120), EC 4.2.1.59
   (R)-3-Hydroxydodecanoyl-[acyl-carrier protein] -> H2O + Trans-Dodec-2-enoyl-[acyl-carrier protein]  (cytosol)

37. Enoyl-[acyl-carrier-protein] reductase (NADH) (n-C12:0) (EAR120x), EC 2.3.1.-
   H+ + NADH + Trans-Dodec-2-enoyl-[acyl-carrier protein] -> Dodecanoyl-ACP (n-C12:0ACP) + NAD+  (cytosol)
   Genes: WP_012369309.1

38. D-alanine-D-alanine ligase (reversible) (ALAALAr), EC 6.3.2.4
   2 D-Alanine + ATP <-> ADP + D-Alanyl-D-alanine + H+ + Phosphate  (cytosol)
   Genes: WP_012370684.1

39. UDP-N-acetylmuramoyl-L-alanyl-D-glutamyl-meso-2,6-diaminopimeloyl-D-alanyl-D-alanine synthetase (UGMDDS), EC 6.3.2.10
   D-Alanyl-D-alanine + ATP + UDP-N-acetylmuramoyl-L-alanyl-D-gamma-glutamyl-meso-2,6-diaminopimelate -> ADP + H+ + Phosphate + UDP-N-acetylmuramoyl-L-alanyl-D-glutamyl-meso-2,6-diaminopimeloyl-D-alanyl-D-alanine  (cytosol)
   Genes: WP_012370834.1

40. Phospho-N-acetylmuramoyl-pentapeptide-transferase (meso-2,6-diaminopimelate) (PAPPT3), EC 2.7.8.13
   Undecaprenyl phosphate + UDP-N-acetylmuramoyl-L-alanyl-D-glutamyl-meso-2,6-diaminopimeloyl-D-alanyl-D-alanine -> Undecaprenyl-diphospho-N-acetylmuramoyl-L-alanyl-D-glutamyl-meso-2,6-diaminopimeloyl-D-alanyl-D-alanine + UMP  (cytosol)
   Genes: WP_012370833.1

41. UDP-N-acetylglucosamine-N-acetylmuramyl-(pentapeptide)pyrophosphoryl-undecaprenol N-acetylglucosamine transferase (UAGPT3), EC 2.4.1.227
   UDP-N-acetyl-D-glucosamine + Undecaprenyl-diphospho-N-acetylmuramoyl-L-alanyl-D-glutamyl-meso-2,6-diaminopimeloyl-D-alanyl-D-alanine -> H+ + Undecaprenyl-diphospho-N-acetylmuramoyl-(N-acetylglucosamine)-L-ala-D-glu-meso-2,6-diaminopimeloyl-D-ala-D-ala + UDP  (cytosol)
   Genes: WP_012370831.1

42. Fatty-acid-CoA thioesterase (octadecanoate) (FACOAE180), EC 3.1.2.2
   H2O + Stearoyl-CoA (n-C18:0CoA) -> CoA + H+ + Octadecanoate (n-C18:0)  (cytosol)

43. Fatty-acid-CoA ligase (tetradecenoate transport via vectoral Co-A coupling) (FACOAL141t2pp)
   ATP [cytosol] + CoA [cytosol] + H+ [periplasm] + Tetradecenoate (n-C14:1) [periplasm] -> AMP [cytosol] + H+ [cytosol] + Diphosphate [cytosol] + Tetradecenoyl-CoA (n-C14:1CoA) [cytosol]

44. Fatty-acid-CoA ligase (hexadecenoate transport via vectoral Co-A coupling) (FACOAL161t2pp)
   ATP [cytosol] + CoA [cytosol] + H+ [periplasm] + Hexadecenoate (n-C16:1) [periplasm] -> AMP [cytosol] + H+ [cytosol] + Hexadecenoyl-CoA (n-C16:1CoA) [cytosol] + Diphosphate [cytosol]

45. Fatty-acid-CoA thioesterase (hexadecenoate) (FACOAE161)
   H2O + Hexadecenoyl-CoA (n-C16:1CoA) -> CoA + H+ + Hexadecenoate (n-C16:1)  (cytosol)

46. Glucosamine-1-phosphate N-acetyltransferase (G1PACT), EC 2.3.1.157
   Acetyl-CoA + D-Glucosamine 1-phosphate -> N-Acetyl-D-glucosamine 1-phosphate + CoA + H+  (cytosol)
   Genes: WP_012368954.1

47. UDP-N-acetylglucosamine diphosphorylase (UAGDP), EC 2.7.7.23
   N-Acetyl-D-glucosamine 1-phosphate + H+ + UTP -> Diphosphate + UDP-N-acetyl-D-glucosamine  (cytosol)
   Genes: WP_012368954.1

48. UDP-N-acetylglucosamine 1-carboxyvinyltransferase (UAGCVT), EC 2.5.1.7
   Phosphoenolpyruvate + UDP-N-acetyl-D-glucosamine -> Phosphate + UDP-N-acetyl-3-O-(1-carboxyvinyl)-D-glucosamine  (cytosol)
   Genes: WP_012371537.1 or WP_012371593.1

49. UDP-N-acetylenolpyruvoylglucosamine reductase (UAPGR), EC 1.3.1.98
   H+ + NADPH + UDP-N-acetyl-3-O-(1-carboxyvinyl)-D-glucosamine -> NADP+ + UDP-N-acetylmuramate  (cytosol)
   Genes: WP_012369457.1

50. UDP-N-acetylmuramoyl-L-alanine synthetase (UAMAS), EC 6.3.2.8
   L-Alanine + ATP + UDP-N-acetylmuramate -> ADP + H+ + Phosphate + UDP-N-acetylmuramoyl-L-alanine  (cytosol)
   Genes: WP_012371118.1

51. UDP-N-acetylmuramoyl-L-alanyl-D-glutamate synthetase (UAMAGS), EC 6.3.2.9
   ATP + D-Glutamate + UDP-N-acetylmuramoyl-L-alanine -> ADP + H+ + Phosphate + UDP-N-acetylmuramoyl-L-alanyl-D-glutamate  (cytosol)
   Genes: WP_012370832.1

52. UDP-N-acetylmuramoyl-L-alanyl-D-glutamyl-meso-2,6-diaminopimelate synthetase (UAAGDS), EC 6.3.2.13
   Meso-2,6-Diaminoheptanedioate + ATP + UDP-N-acetylmuramoyl-L-alanyl-D-glutamate -> ADP + H+ + Phosphate + UDP-N-acetylmuramoyl-L-alanyl-D-gamma-glutamyl-meso-2,6-diaminopimelate  (cytosol)
   Genes: WP_012370700.1 or WP_012371045.1

53. UTP-glucose-1-phosphate uridylyltransferase (irreversible) (GALUi), EC 2.7.7.9
   D-Glucose 1-phosphate + H+ + UTP -> Diphosphate + UDPglucose  (cytosol)
   Genes: WP_012371453.1

54. UDPglucose 6-dehydrogenase (UDPGD), EC 1.1.1.22
   H2O + 2 NAD+ + UDPglucose -> 3 H+ + 2 NADH + UDP-D-glucuronate  (cytosol)
   Genes: WP_012371488.1 or WP_012371515.1

55. Glutamine-fructose-6-phosphate transaminase (GF6PTA), EC 2.6.1.16
   D-Fructose 6-phosphate + L-Glutamine -> D-Glucosamine 6-phosphate + L-Glutamate  (cytosol)
   Genes: WP_012369053.1

56. Phosphoglucosamine mutase (PGAMT), EC 5.4.2.10
   D-Glucosamine 1-phosphate <-> D-Glucosamine 6-phosphate  (cytosol)
   Genes: WP_012369052.1

57. Glutamate racemase (GLUR), EC 5.1.1.3
   D-Glutamate <-> L-Glutamate  (cytosol)
   Genes: WP_012371022.1

58. Murein D,D-carboxypeptidase (murein5p3p) (periplasm) (MDDCP5ex), EC 3.4.16.4
   H2O + Two linked disacharide pentapeptide and tripeptide murein units (uncrosslinked, middle of chain) -> D-Alanine + Two linked disacharide tetrapeptide and tripeptide murein units (uncrosslinked, middle of chain)  (extracellular space)
   Genes: WP_012371426.1

59. Myo-inositol 1-phosphatase (MI1PP), EC 3.1.3.25
   H2O + 1D-myo-Inositol 1-phosphate -> Myo-Inositol + Phosphate  (cytosol)
   Genes: WP_052294397.1

60. Murein polymerizing transglycosylase (MPTGex)
   2 Undecaprenyl-diphospho-N-acetylmuramoyl-(N-acetylglucosamine)-L-ala-D-glu-meso-2,6-diaminopimeloyl-D-ala-D-ala -> 2 H+ + Two linked disacharide pentapeptide murein units (uncrosslinked, middle of chain) + 2 Undecaprenyl diphosphate  (extracellular space)
   Genes: WP_012370636.1

61. Murein crosslinking transpeptidase 1A:(A2pm->D-ala) (periplasm) (MCTP1Aex)
   Two linked disacharide pentapeptide murein units (uncrosslinked, middle of chain) -> D-Alanine + Two disacharide linked murein units, pentapeptide crosslinked tetrapeptide (A2pm->D-ala) (middle of chain)  (extracellular space)
   Genes: WP_012370636.1

62. Murein D,D-carboxypeptidase (murein5px4p) (periplasm) (MDDCP1ex), EC 3.4.16.4
   H2O + Two disacharide linked murein units, pentapeptide crosslinked tetrapeptide (A2pm->D-ala) (middle of chain) -> D-Alanine + Two disacharide linked murein units, tetrapeptide corsslinked tetrapeptide (A2pm->D-ala) (middle of chain)  (extracellular space)
   Genes: WP_012371426.1

63. Murein crosslinking transpeptidase 1B:(A2pm->A2pm) (periplasm) (MCTP1Bex)
   Two linked disacharide pentapeptide murein units (uncrosslinked, middle of chain) -> D-Alanyl-D-alanine + Two disacharide linked murein units, pentapeptide corsslinked tripeptide (A2pm->A2pm) (middle of chain)  (extracellular space)
   Genes: WP_012370636.1

64. Murein D,D-carboxypeptidase (murein5p5p) (periplasm) (MDDCP3ex), EC 3.4.16.4
   H2O + Two linked disacharide pentapeptide murein units (uncrosslinked, middle of chain) -> D-Alanine + Two linked disacharide pentapeptide and tetrapeptide murein units (uncrosslinked, middle of chain)  (extracellular space)
   Genes: WP_012371426.1

65. Murein D,D-carboxypeptidase (murein5p4p) (periplasm) (MDDCP4ex), EC 3.4.16.4
   H2O + Two linked disacharide pentapeptide and tetrapeptide murein units (uncrosslinked, middle of chain) -> D-Alanine + Two linked disacharide tetrapeptide murein units (uncrosslinked, middle of chain)  (extracellular space)
   Genes: WP_012371426.1

66. Murein polymerizing transglycosylase 2 (three linked units) (MPTG2ex)
   Two linked disacharide pentapeptide murein units (uncrosslinked, middle of chain) + Undecaprenyl-diphospho-N-acetylmuramoyl-(N-acetylglucosamine)-L-ala-D-glu-meso-2,6-diaminopimeloyl-D-ala-D-ala -> H+ + Three linked disacharide pentapeptide murein units (uncrosslinked, middle of chain) + Undecaprenyl diphosphate  (extracellular space)
   Genes: WP_012370636.1

67. Murein crosslinking transpeptidase 1A:(A2pm->D-ala) (periplasm) (MCTP2Aex)
   Three linked disacharide pentapeptide murein units (uncrosslinked, middle of chain) -> 2 D-Alanine + Three disacharide linked murein units (pentapeptide crosslinked tetrapeptide (A2pm->D-ala) tetrapeptide corsslinked tetrapeptide (A2pm->D-ala)) (middle of chain)  (extracellular space)
   Genes: WP_012370636.1

68. Murein D,D-carboxypeptidase (murein5px4px4p) (periplasm) (MDDCP2ex), EC 3.4.16.4
   H2O + Three disacharide linked murein units (pentapeptide crosslinked tetrapeptide (A2pm->D-ala) tetrapeptide corsslinked tetrapeptide (A2pm->D-ala)) (middle of chain) -> D-Alanine + Three disacharide linked murein units (tetrapeptide crosslinked tetrapeptide (A2pm->D-ala) & tetrapeptide corsslinked tetrapeptide (A2pm->D-ala)) (middle of chain)  (extracellular space)
   Genes: WP_012371426.1

69. Undecaprenyl-diphosphatase (UDCPDP)
   H2O + Undecaprenyl diphosphate -> H+ + Phosphate + Undecaprenyl phosphate  (cytosol)
   Genes: WP_012369325.1

Genes: WP_012370352.1, WP_012370523.1, WP_012370778.1, WP_012371091.1, WP_012370684.1, WP_012369309.1, WP_012368954.1, WP_012371453.1, WP_012369053.1, WP_012371022.1, WP_012370636.1, WP_012371426.1, WP_052294397.1, WP_012370833.1, WP_012369052.1, WP_012370700.1, WP_012371045.1, WP_012371537.1, WP_012371593.1, WP_012370831.1, WP_012370832.1, WP_012371118.1, WP_012369457.1, WP_012369325.1, WP_012371488.1, WP_012371515.1, WP_012370834.1